Stilbenoid, diarylheptanoid and gingerol biosynthesis - Cucumis melo (muskmelon)
KEGG pathway cmo00945
Organism: Cucumis melo (muskmelon) (Eukaryotes > Plants > Eudicots > Cucumber family)
Projected from a reference pathway through KEGG orthologs, so not all of it need apply to this organism.
Class: Metabolism > Biosynthesis of other secondary metabolites

Stilbenoids are a group of phenolic compounds, biosynthetically interrelated through their common origin from a C6-C2-C6 intermediate, such as resveratol found in grapes. Stilbenoids can also exist as glycosides (e.g., piceid). Combretastatins are potentially useful stilbenoid natural products with known antitumor activity. Diarylheptanoid is a compound group having phenyl rings at 1,7 positions of n-heptane (C6-C7-C6), such as curcumin found in the ginger family. [6]-Gingerol is a major active component of ginger and has diverse pharmacologic effects.

Reactions:
  Cinnamoyl-CoA => p-Coumaroyl-CoA. Cinnamoyl-CoA + [Reduced NADPH---hemoprotein reductase] + Oxygen <=> p-Coumaroyl-CoA + [Oxidized NADPH---hemoprotein reductase] + H2O (R08815, EC 1.14.14.91). Catalysed by trans-cinnamate 4-monooxygenase: 103492214, 103492222, 103492250, 103496249, 103497013.
  p-Coumaroyl-CoA => 4-Coumaroylshikimate. p-Coumaroyl-CoA + Shikimate <=> CoA + 4-Coumaroylshikimate (R02416, EC 2.3.1.133). Catalysed by shikimate O-hydroxycinnamoyltransferase: 103485990, 103487746, 103488534, 103488921, 103488922, 103494519, 103504176.
  4-Coumaroylshikimate => 5-O-Caffeoylshikimic acid. 4-Coumaroylshikimate + [Reduced NADPH---hemoprotein reductase] + Oxygen <=> 5-O-Caffeoylshikimic acid + [Oxidized NADPH---hemoprotein reductase] + H2O (R06582, EC 1.14.14.96). Catalysed by 5-O-(4-coumaroyl)-D-quinate 3'-monooxygenase: 103486874.
  5-O-Caffeoylshikimic acid => Caffeoyl-CoA. 5-O-Caffeoylshikimic acid + CoA <=> Caffeoyl-CoA + Shikimate (R07433, EC 2.3.1.133). Catalysed by shikimate O-hydroxycinnamoyltransferase: 103485990, 103487746, 103488534, 103488921, 103488922, 103494519, 103504176.
  Caffeoyl-CoA => Feruloyl-CoA. S-Adenosyl-L-methionine + Caffeoyl-CoA <=> S-Adenosyl-L-homocysteine + Feruloyl-CoA (R01942, EC 2.1.1.104). Catalysed by caffeoyl-CoA O-methyltransferase: 103488897, 103495237.
  p-Coumaroyl-CoA => p-Coumaroyl quinic acid. p-Coumaroyl-CoA + Quinate <=> CoA + p-Coumaroyl quinic acid (R07432, EC 2.3.1.133). Catalysed by shikimate O-hydroxycinnamoyltransferase: 103485990, 103487746, 103488534, 103488921, 103488922, 103494519, 103504176.
  p-Coumaroyl quinic acid => Chlorogenate. p-Coumaroyl quinic acid + [Reduced NADPH---hemoprotein reductase] + Oxygen <=> Chlorogenate + [Oxidized NADPH---hemoprotein reductase] + H2O (R04342, EC 1.14.14.96). Catalysed by 5-O-(4-coumaroyl)-D-quinate 3'-monooxygenase: 103486874.
  Chlorogenate => Caffeoyl-CoA. Caffeoyl-CoA + Quinate <=> CoA + Chlorogenate (R01945, EC 2.3.1.133). Catalysed by shikimate O-hydroxycinnamoyltransferase: 103485990, 103487746, 103488534, 103488921, 103488922, 103494519, 103504176.

Compounds on the reference map, across all species:
p-Coumaroyl-CoA; Caffeoyl-CoA; Feruloyl-CoA; Cinnamoyl-CoA; Chlorogenate; Pinosylvin; 4-Coumaroylshikimate; Resveratrol; Piceatannol; Pterostilbene; 5-O-Caffeoylshikimic acid; Curcumin; [6]-Gingerol; p-Coumaroyl quinic acid; p-Coumaroyl-diketide-CoA; Feruloyl-diketide-CoA; Demethoxycurcumin; Bisdemethoxycurcumin; 1-(4-Hydroxyphenyl)-1-decene-3,5-dione; 1-(3,4-Dihydroxyphenyl)-1-decene-3,5-dione; 1-Dehydro-[6]-gingerdione; 5-Hydroxy-1-(4-hydroxyphenyl)-3-decanone; 1-(3,4-Dihydroxyphenyl)-5-hydroxy-3-decanone; Curcumin monoglucoside; Curcumin diglucoside; 4'-O-Methyl-trans-resveratrol

Related pathways:
  Phenylpropanoid biosynthesis
